# Chromatin organisation > DNA methylation > RNA-directed DNA methylation (RdDM) pathway > ssRNA polymerase (RDR2)

Organism: Avicennia marina
Source: MapMan bin assignment (PLAZA 5.0)

Genes assigned to this bin (1):
- MSTRG.23107

Identifier: 12.5.1.9
Parent bin: Chromatin organisation > DNA methylation > RNA-directed DNA methylation (RdDM) pathway
